MapMan bin: Multi-process regulation > G-protein-dependent signalling > heterotrimeric G-protein complex > component gamma
Species: Eragrostis curvula
Database: MapMan bin assignment (PLAZA 5.0)
Identifier: 27.9.2.4
Parent bin: Multi-process regulation > G-protein-dependent signalling > heterotrimeric G-protein complex

Genes assigned to this bin (5):
EJB05_50289, EJB05_06150, EJB05_05567, EJB05_25315, EJB05_48809
